EMBL GEMs Geothrix fermentans DSM 14018: Glucan Metabolism
Organism: Geothrix fermentans DSM 14018
3 reactions and 1 gene.
The model file names no subsystems; reactions are grouped by the subsystem or pathway that their identifiers have in BiGG, VMH, KEGG or MetaCyc, so a group may be only a fragment of its pathway.

reaction | equation | compartment | EC | gene rule | PMID
Glucan hydrolysis by beta-1,4- and beta-1,3 glucosidase | 249 H2O + Beta-1,3/1,4-glucan (Barley, n=1500, Glc beta1->3,4 Glc) => 250 Beta-1,3/1,4-glucan (Barley, n=6, Glc beta1->3,4 Glc) | extracellular space | - | WP_026853626.1 | -
Glucan hydrolysis by beta-1,4- and beta-1,3 glucosidase | 309 H2O + Beta-1,3/1,4-glucan (Barley, n=1500, Glc beta1->3,4 Glc) => 180 Beta-1,3/1,4-glucan (Barley, n=4, Glc beta1->3,4 Glc) + 130 Beta-1,3/1,4-glucan (Barley, n=6, Glc beta1->3,4 Glc) | extracellular space | - | WP_026853626.1 | -
Glucan hydrolysis by beta-1,4- and beta-1,3 glucosidase | 374 H2O + Beta-1,3/1,4-glucan (Barley, n=1500, Glc beta1->3,4 Glc) => 375 Beta-1,3/1,4-glucan (Barley, n=4, Glc beta1->3,4 Glc) | extracellular space | - | WP_026853626.1 | -